# Porphyrin metabolism - Trinickia caryophylli
KEGG pathway tcar00860
Organism: Trinickia caryophylli (Prokaryotes > Bacteria > Betaproteobacteria > Trinickia)
Derived from the reference map by orthology, which does not show that the pathway is active here.
Class: Metabolism > Metabolism of cofactors and vitamins

Heme biosynthesis, plants and bacteria, glutamate => heme (module M00121, complete in this genome):
Step 1: L-Glutamate => L-Glutamyl-tRNA(Glu). tRNA(Glu) + L-Glutamate + ATP <=> L-Glutamyl-tRNA(Glu) + Diphosphate + AMP (R05578, EC 6.1.1.17). Catalysed by glutamyl-tRNA synthetase: gltX (U0034_02080).
Step 2: L-Glutamyl-tRNA(Glu) => (S)-4-Amino-5-oxopentanoate. L-Glutamyl-tRNA(Glu) + NADPH + H+ <=> (S)-4-Amino-5-oxopentanoate + tRNA(Glu) + NADP+ (R04109, EC 1.2.1.70). Catalysed by glutamyl-tRNA reductase: hemA (U0034_07170).
Step 3: (S)-4-Amino-5-oxopentanoate => 5-Aminolevulinate. 5-Aminolevulinate <=> (S)-4-Amino-5-oxopentanoate (R02272, EC 5.4.3.8). Catalysed by glutamate-1-semialdehyde 2,1-aminomutase: hemL (U0034_04540).
Step 4: 5-Aminolevulinate => Porphobilinogen. 2 5-Aminolevulinate <=> Porphobilinogen + 2 H2O (R00036, EC 4.2.1.24). Catalysed by porphobilinogen synthase: hemB (U0034_07930).
Step 5: Porphobilinogen => Hydroxymethylbilane. 4 Porphobilinogen + H2O <=> Hydroxymethylbilane + 4 Ammonia (R00084, EC 2.5.1.61). Catalysed by hydroxymethylbilane synthase: hemC (U0034_14550).
Step 6: Hydroxymethylbilane => Uroporphyrinogen III. Hydroxymethylbilane <=> Uroporphyrinogen III + H2O (R03165, EC 4.2.1.75). Catalysed by uroporphyrinogen III methyltransferase / synthase: hemDX (U0034_14555).
Step 7: Uroporphyrinogen III => Coproporphyrinogen III. Uroporphyrinogen III <=> Coproporphyrinogen III + 4 CO2 (R03197, EC 4.1.1.37). Catalysed by uroporphyrinogen decarboxylase: hemE (U0034_09880).
Step 8: Coproporphyrinogen III => Protoporphyrinogen IX. Coproporphyrinogen III + Oxygen <=> Protoporphyrinogen IX + 2 CO2 + 2 H2O (R03220, EC 1.3.3.3). Catalysed by coproporphyrinogen III oxidase: hemF (U0034_15240). Alternatively: Coproporphyrinogen III + 2 S-Adenosyl-L-methionine <=> Protoporphyrinogen IX + 2 CO2 + 2 L-Methionine + 2 5'-Deoxyadenosine (R06895, EC 1.3.98.3). Catalysed by oxygen-independent coproporphyrinogen III oxidase: hemN (U0034_23965).
Step 9: Protoporphyrinogen IX => Protoporphyrin. Protoporphyrinogen IX + 3 Acceptor <=> Protoporphyrin + 3 Reduced acceptor (R12605, EC 1.3.99.-). Catalysed by protoporphyrinogen IX oxidase: U0034_06525.
Step 10: Protoporphyrin => Heme. Protoporphyrin + Fe2+ <=> Heme + 2 H+ (R00310, EC 4.98.1.1). Catalysed by protoporphyrin/coproporphyrin ferrochelatase: hemH (U0034_06020).

Cobalamin biosynthesis, cobyrinate a,c-diamide => cobalamin (module M00122, complete in this genome):
Step 1: Cob(II)yrinate a,c diamide => Adenosyl cobyrinate a,c diamide. 2 ATP + 2 Cob(II)yrinate a,c diamide + [Reduced NADPH---hemoprotein reductase] <=> 2 Triphosphate + 2 Adenosyl cobyrinate a,c diamide + [Oxidized NADPH---hemoprotein reductase] (R12184, EC 2.5.1.17). Catalysed by cob(I)alamin adenosyltransferase: U0034_06070; cob(I)alamin adenosyltransferase: cobO (U0034_19510).
Step 2: Adenosyl cobyrinate a,c diamide => Adenosyl cobyrinate hexaamide. Adenosyl cobyrinate a,c diamide + 4 L-Glutamine + 4 ATP + 4 H2O <=> Adenosyl cobyrinate hexaamide + 4 L-Glutamate + 4 Orthophosphate + 4 ADP (R05225, EC 6.3.5.10). Catalysed by adenosylcobyric acid synthase: U0034_26115.
Step 3: Adenosyl cobyrinate hexaamide => Adenosyl cobinamide. ATP + Adenosyl cobyrinate hexaamide + (R)-1-Aminopropan-2-ol <=> ADP + Orthophosphate + Adenosyl cobinamide (R07302, EC 6.3.1.10). Catalysed by cobalamin biosynthesis protein CobC: cobD (U0034_26125); adenosylcobinamide-phosphate synthase: U0034_26120, U0034_15650.
Step 4: Adenosyl cobinamide => Adenosyl cobinamide phosphate. Adenosyl cobinamide + ATP <=> Adenosyl cobinamide phosphate + ADP (R05221, EC 2.7.1.156). Catalysed by adenosylcobinamide kinase / adenosylcobinamide-phosphate guanylyltransferase: cobU (U0034_14420). Alternatively: Adenosyl cobinamide + GTP <=> Adenosyl cobinamide phosphate + GDP (R06558, EC 2.7.1.156). Catalysed by adenosylcobinamide kinase / adenosylcobinamide-phosphate guanylyltransferase: cobU.
- Alternative to steps 3-4: Adenosyl cobyrinate hexaamide => Adenosyl cobinamide phosphate. Adenosyl cobyrinate hexaamide + D-1-Aminopropan-2-ol O-phosphate + ATP <=> Adenosyl cobinamide phosphate + ADP + Orthophosphate (R06529, EC 6.3.1.10). Catalysed by cobalamin biosynthesis protein CobC: cobD; adenosylcobinamide-phosphate synthase: U0034_26120, U0034_15650.
Step 5: Adenosyl cobinamide phosphate => Adenosine-GDP-cobinamide. Adenosyl cobinamide phosphate + GTP <=> Adenosine-GDP-cobinamide + Diphosphate (R05222, EC 2.7.7.62). Catalysed by adenosylcobinamide kinase / adenosylcobinamide-phosphate guanylyltransferase: cobU.
Step 6: New starting compound: Dimethylbenzimidazole => N1-(5-Phospho-alpha-D-ribosyl)-5,6-dimethylbenzimidazole. Nicotinate D-ribonucleotide + Dimethylbenzimidazole <=> Nicotinate + N1-(5-Phospho-alpha-D-ribosyl)-5,6-dimethylbenzimidazole + H+ (R04148, EC 2.4.2.21). Catalysed by nicotinate-nucleotide--dimethylbenzimidazole phosphoribosyltransferase: cobT (U0034_14400).
Step 7: N1-(5-Phospho-alpha-D-ribosyl)-5,6-dimethylbenzimidazole => alpha-Ribazole. N1-(5-Phospho-alpha-D-ribosyl)-5,6-dimethylbenzimidazole + H2O <=> alpha-Ribazole + Orthophosphate (R04594, EC 3.1.3.73). Catalysed by alpha-ribazole phosphatase: U0034_14410.
Step 8: Adenosine-GDP-cobinamide + alpha-Ribazole => Cobamide coenzyme. Cobamide coenzyme + GMP <=> Adenosine-GDP-cobinamide + alpha-Ribazole (R05223, EC 2.7.8.26). Catalysed by adenosylcobinamide-GDP ribazoletransferase: U0034_14405.

Cobalamin biosynthesis, anaerobic, uroporphyrinogen III => sirohydrochlorin => cobyrinate a,c-diamide (module M00924, partly present):
Step 1: Uroporphyrinogen III => Precorrin 2. 2 S-Adenosyl-L-methionine + Uroporphyrinogen III <=> 2 S-Adenosyl-L-homocysteine + Precorrin 2 (R03194, EC 2.1.1.107). Catalysed by uroporphyrin-III C-methyltransferase: cobA (U0034_14310); uroporphyrinogen III methyltransferase / synthase: hemDX.
Step 2: Precorrin 2 => Sirohydrochlorin. Reaction R03947. No gene is listed for this step.
Step 3: Sirohydrochlorin => Cobalt-sirohydrochlorin. Sirohydrochlorin + Cobalt ion <=> Cobalt-sirohydrochlorin + 2 H+ (R05807, EC 4.99.1.3). Catalysed by sirohydrochlorin cobaltochelatase: U0034_14315.
Step 4: Cobalt-sirohydrochlorin => Cobalt-factor III. Cobalt-sirohydrochlorin + S-Adenosyl-L-methionine <=> Cobalt-factor III + S-Adenosyl-L-homocysteine (R05808, EC 2.1.1.151). Catalysed by precorrin-2/cobalt-factor-2 C20-methyltransferase: U0034_19550.
Step 5: Cobalt-factor III => Cobalt-precorrin 4. S-Adenosyl-L-methionine + Cobalt-factor III + Reduced acceptor <=> S-Adenosyl-L-homocysteine + Cobalt-precorrin 4 + Acceptor (R11580, EC 2.1.1.272). Catalysed by cobalt-precorrin 5A hydrolase / cobalt-factor III methyltransferase / precorrin-3B C17-methyltransferase: cobJ (U0034_19545).
Step 6: Cobalt-precorrin 4 => Cobalt-precorrin 5A. Cobalt-precorrin 4 + S-Adenosyl-L-methionine <=> Cobalt-precorrin 5A + S-Adenosyl-L-homocysteine (R05810, EC 2.1.1.271). Catalysed by precorrin-4/cobalt-precorrin-4 C11-methyltransferase: cobM (U0034_19580).
Step 7: Cobalt-precorrin 5A => Cobalt-precorrin 5B. Cobalt-precorrin 5A + H2O <=> Cobalt-precorrin 5B + Acetaldehyde (R07772, EC 3.7.1.12). Catalysed by cobalt-precorrin 5A hydrolase: U0034_19515; cobalt-precorrin 5A hydrolase / cobalt-factor III methyltransferase / precorrin-3B C17-methyltransferase: cobJ.
Step 8: Cobalt-precorrin 5B => Cobalt-precorrin 6. Cobalt-precorrin 5B + S-Adenosyl-L-methionine <=> Cobalt-precorrin 6 + S-Adenosyl-L-homocysteine (R07773, EC 2.1.1.195). Catalysed by cobalt-precorrin-5B (C1)-methyltransferase: U0034_19570.
Step 9: Cobalt-precorrin 6 => Cobalt-dihydro-precorrin 6. Cobalt-precorrin 6 + NADH + H+ <=> Cobalt-dihydro-precorrin 6 + NAD+ (R05812, EC 1.3.1.106). Catalysed by precorrin-6A/cobalt-precorrin-6A reductase: U0034_19575.
Step 10: Cobalt-dihydro-precorrin 6 => Cobalt-precorrin 7. Cobalt-dihydro-precorrin 6 + S-Adenosyl-L-methionine <=> Cobalt-precorrin 7 + S-Adenosyl-L-homocysteine + CO2 (R07774, EC 2.1.1.196). Catalysed by precorrin-6B C5,15-methyltransferase / cobalt-precorrin-6B C5,C15-methyltransferase: cbiE (U0034_19565).
Step 11: Cobalt-precorrin 7 => Cobalt-precorrin 8. Cobalt-precorrin 7 + S-Adenosyl-L-methionine <=> Cobalt-precorrin 8 + S-Adenosyl-L-homocysteine (R07775, EC 2.1.1.289). Catalysed by precorrin-6B C5,15-methyltransferase / cobalt-precorrin-6B C5,C15-methyltransferase: cbiE.
Step 12: Cobalt-precorrin 8 <=> Cobyrinate (R05814, EC 5.4.99.60). Catalysed by precorrin-8X/cobalt-precorrin-8 methylmutase: U0034_19555.
Step 13: Cobyrinate => Cob(II)yrinate a,c diamide. Cobyrinate + 2 L-Glutamine + 2 ATP + 2 H2O <=> Cob(II)yrinate a,c diamide + 2 L-Glutamate + 2 ADP + 2 Orthophosphate (R05815, EC 6.3.5.11). Catalysed by cobyrinic acid a,c-diamide synthase: U0034_19505.

Cobalamin biosynthesis, aerobic, uroporphyrinogen III => precorrin 2 => cobyrinate a,c-diamide (module M00925, partly present):
Step 1: Uroporphyrinogen III => Precorrin 2. Reaction R03194 (cobA, hemDX), as in step 1 of module M00924.
Step 2: Precorrin 2 => Precorrin 3A. S-Adenosyl-L-methionine + Precorrin 2 <=> S-Adenosyl-L-homocysteine + Precorrin 3A + H+ (R03948, EC 2.1.1.130). Catalysed by precorrin-2/cobalt-factor-2 C20-methyltransferase: U0034_19550.
Step 3: Precorrin 3A => Precorrin 3B. Precorrin 3A + Oxygen + NADH + H+ <=> Precorrin 3B + NAD+ + H2O (R05217, EC 1.14.13.83). Catalysed by precorrin-3B synthase: cobG (U0034_19560).
Step 4: Precorrin 3B => Precorrin 4. S-Adenosyl-L-methionine + Precorrin 3B <=> S-Adenosyl-L-homocysteine + Precorrin 4 (R05180, EC 2.1.1.131). Catalysed by cobalt-precorrin 5A hydrolase / cobalt-factor III methyltransferase / precorrin-3B C17-methyltransferase: cobJ.
Step 5: Precorrin 4 => Precorrin 5. S-Adenosyl-L-methionine + Precorrin 4 <=> S-Adenosyl-L-homocysteine + Precorrin 5 (R05181, EC 2.1.1.133). Catalysed by precorrin-4/cobalt-precorrin-4 C11-methyltransferase: cobM.
Step 6: Precorrin 5 => Precorrin 6X. Reaction R05219. No gene is listed for this step.
Step 7: Precorrin 6X => Precorrin 6Y. Precorrin 6Y + NADP+ <=> Precorrin 6X + NADPH + H+ (R05150, EC 1.3.1.54). Catalysed by precorrin-6A/cobalt-precorrin-6A reductase: U0034_19575.
Step 8: Precorrin 6Y => Precorrin 8X. 2 S-Adenosyl-L-methionine + Precorrin 6Y <=> 2 S-Adenosyl-L-homocysteine + Precorrin 8X + CO2 (R05149, EC 2.1.1.132). Catalysed by precorrin-6B C5,15-methyltransferase / cobalt-precorrin-6B C5,C15-methyltransferase: cbiE.
Step 9: Precorrin 8X <=> Hydrogenobyrinate (R05177, EC 5.4.99.61). Catalysed by precorrin-8X/cobalt-precorrin-8 methylmutase: U0034_19555.
Step 10: Hydrogenobyrinate => Hydrogenobyrinate a,c diamide. Hydrogenobyrinate + 2 L-Glutamine + 2 ATP + 2 H2O <=> Hydrogenobyrinate a,c diamide + 2 Orthophosphate + 2 L-Glutamate + 2 ADP (R05224, EC 6.3.5.9). Catalysed by cobyrinic acid a,c-diamide synthase: U0034_19505.
Step 11: Hydrogenobyrinate a,c diamide => Cob(II)yrinate a,c diamide. Hydrogenobyrinate a,c diamide + Cobalt ion + ATP + H2O <=> Cob(II)yrinate a,c diamide + Orthophosphate + ADP + H+ (R05227, EC 6.6.1.2). Catalysed by cobaltochelatase CobN: cobN (U0034_19530).

Further reactions:
- Coproporphyrin III => Fe-coproporphyrin III. Fe-coproporphyrin III + 2 H+ <=> Coproporphyrin III + Fe2+ (R11329, EC 4.99.1.9). Catalysed by protoporphyrin/coproporphyrin ferrochelatase: hemH.
- Cob(I)yrinate a,c diamide => Adenosyl cobyrinate a,c diamide. Cob(I)yrinate a,c diamide + ATP <=> Adenosyl cobyrinate a,c diamide + Triphosphate (R05220, EC 2.5.1.17). Catalysed by cob(I)alamin adenosyltransferase: U0034_06070; cob(I)alamin adenosyltransferase: cobO.
- Uroporphyrinogen I => Coproporphyrinogen I. Uroporphyrinogen I <=> Coproporphyrinogen I + 4 CO2 (R04972, EC 4.1.1.37). Catalysed by uroporphyrinogen decarboxylase: hemE.
- Protoporphyrin => Magnesium protoporphyrin. ATP + Protoporphyrin + Magnesium cation + H2O <=> ADP + Orthophosphate + Magnesium protoporphyrin + 2 H+ (R03877, EC 6.6.1.1). Catalysed by magnesium chelatase subunit I: U0034_19535.
- Fe2+ => Fe3+. Oxygen + 4 Fe2+ + 4 H+ <=> 4 Fe3+ + 2 H2O (R00078, EC 1.16.3.1). Catalysed by bacterioferritin: U0034_23405, bfr (U0034_03380).
- Heme => Heme O. Heme + H2O + trans,trans-Farnesyl diphosphate <=> Heme O + Diphosphate (R07411, EC 2.5.1.141). Catalysed by heme o synthase: cyoE (U0034_12000).
- Heme O => Heme A. Heme O + H2O + 2 Acceptor <=> Heme A + 2 Reduced acceptor (R07412, EC 1.17.99.9). Catalysed by heme a synthase: U0034_11995.
- Heme => Biliverdin-IX-delta + Fe2+. Heme + 3 Reduced acceptor + 3 Oxygen <=> Biliverdin-IX-delta + CO + Fe2+ + 3 Acceptor + 3 H2O (R11816, EC 1.14.99.58). Catalysed by heme oxygenase (biliverdin-IX-beta and delta-forming): U0034_08895.
- Heme => Biliverdin-IX-beta + Fe2+. Heme + 3 Reduced acceptor + 3 Oxygen <=> Biliverdin-IX-beta + CO + Fe2+ + 3 Acceptor + 3 H2O (R11817, EC 1.14.99.58). Catalysed by heme oxygenase (biliverdin-IX-beta and delta-forming): U0034_08895.
- Cob(I)alamin => Cobamide coenzyme. ATP + Cob(I)alamin <=> Triphosphate + Cobamide coenzyme (R01492, EC 2.5.1.17). Catalysed by cob(I)alamin adenosyltransferase: U0034_06070; cob(I)alamin adenosyltransferase: cobO.
- Cobinamide => Adenosyl cobinamide. ATP + Cobinamide <=> Triphosphate + Adenosyl cobinamide (R07268, EC 2.5.1.17). Catalysed by cob(I)alamin adenosyltransferase: U0034_06070; cob(I)alamin adenosyltransferase: cobO.

Modules complete in this genome:
- Heme biosynthesis, plants and bacteria, glutamate => heme (M00121)
- Cobalamin biosynthesis, cobyrinate a,c-diamide => cobalamin (M00122)
